Dioxin degradation in Desulfatibacillum alkenivorans (strain AK-01)
Subsystem of Path2Models BMID000000140925, a genome-scale metabolic model of Desulfatibacillum alkenivorans (strain AK-01). It holds 2 reactions and 4 genes.
The model assigns no subsystems; reactions are grouped by the KEGG pathway of their KEGG reaction, so a group may be only a fragment of its pathway. Arrows are two-way because the pipeline did not curate directions.

reaction | equation | compartment | EC | gene rule | PMID
MNXR353_i: acetaldehyde:NAD+ oxidoreductase (CoA-acetylating) | H(+) + NADH(2-) + acetyl-CoA(4-) <=> CoA + acetaldehyde + NAD(+) | intracellular | 1.2.1.10 | MetaCyc_GHP2_1993_MONOMER or MetaCyc_GHP2_3623_MONOMER or MetaCyc_GHP2_3992_MONOMER or MetaCyc_GHP2_5052_MONOMER | -
MNXR59375_i: 4-Oxalocrotonate carboxy-lyase | H(+) + (3E)-2-oxohex-3-enedioate <=> CO(2) + 2-Hydroxy-2,4-pentadienoate | intracellular | 4.1.1.77 | - | -